Organism: Novosphingobium ginsenosidimutans. Proteins placed by automatic annotation (unreviewed entries).

Member: UDP-glucose--hexose-1-phosphate uridylyltransferase (EC 2.7.7.12). Genes: FRF71_03520 (A0A5B8S390)
  alpha-D-galactose 1-phosphate + UDP-alpha-D-glucose = alpha-D-glucose 1-phosphate + UDP-alpha-D-galactose [RHEA:13989]
Member: UDP-glucose 4-epimerase (EC 5.1.3.2). Genes: galE (FRF71_03700, A0A5B8S3I7)
  UDP-alpha-D-glucose = UDP-alpha-D-galactose [RHEA:22168]

Pathway: galactose metabolism (carbohydrate metabolism) in Novosphingobium ginsenosidimutans.
